A KEGG organism pathway
Organism: Eremothecium cymbalariae (Eukaryotes > Fungi > Ascomycetes > Saccharomycetes)
Genes are placed on KEGG's reference pathway by orthology. The organism may not use every step.
Only part of this genome's gene assignments is listed here.

Reaction sequence 1 (genes listed for only part of it):
1. Pantothenate => D-4'-Phosphopantothenate. ATP + Pantothenate <=> ADP + D-4'-Phosphopantothenate (R03018, EC 2.7.1.33). Catalysed by type II pantothenate kinase: Ecym_1024.
2. D-4'-Phosphopantothenate => (R)-4'-Phosphopantothenoyl-L-cysteine. ATP + D-4'-Phosphopantothenate + L-Cysteine <=> AMP + Diphosphate + (R)-4'-Phosphopantothenoyl-L-cysteine (R04230, EC 6.3.2.51). Catalysed by phosphopantothenate---cysteine ligase (ATP): Ecym_3343.
3. (R)-4'-Phosphopantothenoyl-L-cysteine => Pantetheine 4'-phosphate. Reaction R03269.
4. Pantetheine 4'-phosphate <=> Dephospho-CoA. ATP + Pantetheine 4'-phosphate <=> Diphosphate + Dephospho-CoA (R03035, EC 2.7.7.3). Catalysed by pantetheine-phosphate adenylyltransferase: Ecym_5670.
5. Dephospho-CoA => CoA. ATP + Dephospho-CoA <=> ADP + CoA (R00130, EC 2.7.1.24). Catalysed by dephospho-CoA kinase: Ecym_4163.

Reaction sequence 2 (genes listed for only part of it):
1. 3-Methyl-2-oxobutanoic acid => 2-Dehydropantoate. 5,10-Methylenetetrahydrofolate + 3-Methyl-2-oxobutanoic acid + H2O <=> Tetrahydrofolate + 2-Dehydropantoate (R01226, EC 2.1.2.11). Catalysed by 3-methyl-2-oxobutanoate hydroxymethyltransferase: Ecym_7075.
2. 2-Dehydropantoate <=> (R)-Pantoate. Reaction R02472.
3. New starting compound: Spermine => 3-Aminopropanal. Spermine + Oxygen + H2O <=> Spermidine + 3-Aminopropanal + Hydrogen peroxide (R09076, EC 1.5.3.17). Catalysed by polyamine oxidase: Ecym_4580.
4. 3-Aminopropanal => beta-Alanine. 3-Aminopropanal + NAD+ + H2O <=> beta-Alanine + NADH + H+ (R00904, EC 1.2.1.3). Catalysed by aldehyde dehydrogenase (NAD+): Ecym_3381, Ecym_5004.
5. (R)-Pantoate + beta-Alanine => Pantothenate. ATP + (R)-Pantoate + beta-Alanine <=> AMP + Diphosphate + Pantothenate (R02473, EC 6.3.2.1). Catalysed by pantoate--beta-alanine ligase: Ecym_4023.

Further reactions:
  L-Valine <=> 3-Methyl-2-oxobutanoic acid. L-Valine + 2-Oxoglutarate <=> 3-Methyl-2-oxobutanoic acid + L-Glutamate (R01214, EC 2.6.1.42). Catalysed by branched-chain amino acid aminotransferase: Ecym_7478.
  CoA + Apo-[acyl-carrier protein] => Acyl-carrier protein + Adenosine 3',5'-bisphosphate. CoA + Apo-[acyl-carrier protein] <=> Adenosine 3',5'-bisphosphate + Acyl-carrier protein (R01625, EC 2.7.8.7, 2.7.8.-). Catalysed by holo-[acyl-carrier protein] synthase: Ecym_2409; 4'-phosphopantetheinyl transferase: Ecym_3352.
  Pyruvate => (S)-2-Acetolactate. (S)-2-Acetolactate + CO2 <=> 2 Pyruvate (R00226, EC 2.2.1.6). Catalysed by acetolactate synthase I/II/III large subunit: Ecym_6107; acetolactate synthase I/III small subunit: Ecym_1305.
  (S)-2-Acetolactate => (R)-2,3-Dihydroxy-3-methylbutanoate. (R)-2,3-Dihydroxy-3-methylbutanoate + NADP+ <=> (S)-2-Acetolactate + NADPH + H+ (R04439, EC 1.1.1.86). Catalysed by ketol-acid reductoisomerase: Ecym_6138.
  (R)-2,3-Dihydroxy-3-methylbutanoate => 3-Methyl-2-oxobutanoic acid. (R)-2,3-Dihydroxy-3-methylbutanoate <=> 3-Methyl-2-oxobutanoic acid + H2O (R04441, EC 4.2.1.9). Catalysed by dihydroxy-acid dehydratase: Ecym_7374.
  Pantetheine => Pantetheine 4'-phosphate. ATP + Pantetheine <=> ADP + Pantetheine 4'-phosphate (R02971, EC 2.7.1.33). Catalysed by type II pantothenate kinase: Ecym_1024.
  N-((R)-Pantothenoyl)-L-cysteine => (R)-4'-Phosphopantothenoyl-L-cysteine. ATP + N-((R)-Pantothenoyl)-L-cysteine <=> ADP + (R)-4'-Phosphopantothenoyl-L-cysteine (R04391, EC 2.7.1.33). Catalysed by type II pantothenate kinase: Ecym_1024.

Name of this pathway: Pantothenate and CoA biosynthesis - Eremothecium cymbalariae
KEGG pathway erc00770
Class: Metabolism > Metabolism of cofactors and vitamins

Modules complete in this genome:
  Valine/isoleucine biosynthesis, pyruvate => valine / 2-oxobutanoate => isoleucine (M00019)
